AGORA2 Parabacteroides distasonis ERR1204048: CoA synthesis
Organism: Parabacteroides distasonis ERR1204048
10 reactions and 9 genes.
Reactions are grouped by the subsystem they have in other AGORA2 strains.

- apoprotein + CoA → acyl carrier protein + H+ + adenosine 3,5-bismonophosphate(4-) in the cytoplasm. acyl-carrier protein synthase (EC 2.7.8.7), no gene assigned.
- 3-methyl-2-oxobutanoate + H2O + 5,10-Methylenetetrahydrofolate → 2-Dehydropantoate + 5,6,7,8-Tetrahydrofolate in the cytoplasm. 3-methyl-2-oxobutanoate hydroxymethyltransferase (EC 2.1.2.11), encoded by ERR1204048.contigs.RAST.CDS.4523.
- 2-Dehydropantoate + H+ + NADPH ⇌ NADP+ + (R)-Pantoate in the cytoplasm. 2 dehydropantoate 2 reductase (EC 1.1.1.169), encoded by ERR1204048.contigs.RAST.CDS.318 or ERR1204048.contigs.RAST.CDS.1445.
- beta-alanine + ATP + (R)-Pantoate → AMP + H+ + (R)-Pantothenate + Diphosphate in the cytoplasm. pantothenate synthase (EC 6.3.2.1), encoded by ERR1204048.contigs.RAST.CDS.2651.
- ATP + (R)-Pantothenate → D-4-Phosphopantothenate + ADP + H+ in the cytoplasm. Pantothenate Kinase (EC 2.7.1.33), encoded by ERR1204048.contigs.RAST.CDS.2617 or ERR1204048.contigs.RAST.CDS.3110.
- D-4-Phosphopantothenate + ATP + L-cysteine → N-((R)-4-Phosphopantothenoyl)-L-cysteine + AMP + H+ + Diphosphate in the cytoplasm. Phosphopantothenate-Cysteine Ligase (EC 6.3.2.-, 6.3.2.5), encoded by ERR1204048.contigs.RAST.CDS.4641.
- N-((R)-4-Phosphopantothenoyl)-L-cysteine + H+ → CO2 + Pantetheine 4-phosphate in the cytoplasm. Phosphopantothenoylcysteine Decarboxylase (EC 4.1.1.36), encoded by ERR1204048.contigs.RAST.CDS.4641 and ERR1204048.contigs.RAST.CDS.4641.
- ATP + H+ + Pantetheine 4-phosphate → Dephospho-CoA + Diphosphate in the cytoplasm. Phosphopantetheine Adenylyltransferase (Ec 2.7.7.3), encoded by ERR1204048.contigs.RAST.CDS.2041.
- ATP + Dephospho-CoA → ADP + CoA + H+ in the cytoplasm. Dephospho Coenzyme A Kinase (EC 2.7.1.24), encoded by ERR1204048.contigs.RAST.CDS.2750.
- D-4-Phosphopantothenate + CTP + L-cysteine → N-((R)-4-Phosphopantothenoyl)-L-cysteine + CMP + H+ + Diphosphate in the cytoplasm. (R)-4-Phosphopantothenate:L-Cysteine Ligase Ec:6.3.2.5, encoded by ERR1204048.contigs.RAST.CDS.4641.

Genes: ERR1204048.contigs.RAST.CDS.2750, ERR1204048.contigs.RAST.CDS.318, ERR1204048.contigs.RAST.CDS.1445, ERR1204048.contigs.RAST.CDS.4523, ERR1204048.contigs.RAST.CDS.2651, ERR1204048.contigs.RAST.CDS.2617, ERR1204048.contigs.RAST.CDS.3110, ERR1204048.contigs.RAST.CDS.4641, ERR1204048.contigs.RAST.CDS.2041